Lysine metabolism in Octadecabacter temperatus SB1
Subsystem of EMBL GEMs Octadecabacter temperatus SB1, a genome-scale metabolic model of Octadecabacter temperatus SB1. It holds 6 reactions and 5 genes.
The model file names no subsystems; reactions are grouped by the subsystem or pathway that their identifiers have in BiGG, VMH, KEGG or MetaCyc, so a group may be only a fragment of its pathway.

1. Lysine oxygenase, EC 1.13.12.2
   L-Lysine + O2 => CO2 + H+ + H2O + 5-Aminopentanamide  (cytosol)

2. APENTAMAH, EC 3.5.1.30
   H2O + 5-Aminopentanamide => 5-Aminopentanoate + Ammonia  (cytosol)
   Genes: WP_049834453.1

3. 5-aminopentanoate:2-oxoglutarate aminotransferase, EC 2.6.1.48
   2-Oxoglutarate + 5-Aminopentanoate <=> L-Glutamate + 5-Oxopentanoate  (cytosol)

4. Glutarate-semialdehyde:NAD+ oxidoreductase, EC 1.2.1.20
   H2O + NAD+ + 5-Oxopentanoate => 2 H+ + NADH + Glutarate  (cytosol)
   Genes: WP_015496137.1 or WP_049836173.1

5. Glutaryl-CoA synthetase, EC 6.2.1.6
   ATP + CoA + Glutarate => ADP + Phosphate + Glutaryl-CoA  (cytosol)
   Genes: WP_049833458.1

6. Glutaryl-CoA dehydrogenase (citosol), EC 1.3.99.7
   FAD + H+ + Glutaryl-CoA => Crotonoyl-CoA + CO2 + FADH2  (cytosol)
   Genes: WP_049833565.1

Genes: WP_049834453.1, WP_049833458.1, WP_049833565.1, WP_015496137.1, WP_049836173.1